Mycolic acid biosynthesis in Rhodococcoides fascians

Class: Lipid metabolism. Proteins placed by automatic annotation (unreviewed entries).

Member: enoyl-[acyl-carrier-protein] reductase (NADH) (EC 1.3.1.9). Genes: inhA_2 (A3Q41_03952, A0A143QQK5)
  a 2,3-saturated acyl-[ACP] + NAD(+) = a (2E)-enoyl-[ACP] + NADH + H(+) [RHEA:10240]
  a 2,3-saturated acyl-CoA + NAD(+) = a (2E)-enoyl-CoA + NADH + H(+) [RHEA:18177]
Other members. Genes: fabF_1 (A3Q41_02992, A0A143QM90), kasA (A3Q41_04409, A0A143QRX6)
